Organism: Heterodermia speciosa. Proteins placed by automatic annotation (unreviewed entries).

Sub-pathway: FMN from riboflavin (ATP route)
Step 1 of 1: riboflavin kinase (EC 2.7.1.26). Genes: FMN1 (HETSPECPRED_007038, A0A8H3EK81)
  riboflavin + ATP = FMN + ADP + H(+) [RHEA:14357]

Pathway: FMN biosynthesis (cofactor biosynthesis) in Heterodermia speciosa.
